Pathway: Base excision repair - Streptomyces dengpaensis
KEGG pathway sdx03410
Organism: Streptomyces dengpaensis (Prokaryotes > Bacteria > Actinomycetota > Streptomyces)
Projected from a reference pathway through KEGG orthologs, so not all of it need apply to this organism.
Class: Genetic Information Processing > Replication and repair

[Genes]
nth (C4B68_18150): endonuclease III [K10773; EC 3.2.2.-, 4.2.99.18]
C4B68_34840: uracil-DNA glycosylase [K03648; EC 3.2.2.27]
C4B68_35910: uracil-DNA glycosylase [K03648; EC 3.2.2.27]
C4B68_17595: A/G-specific adenine glycosylase [K03575; EC 3.2.2.31]
C4B68_31460: DNA-3-methyladenine glycosylase [K03652; EC 3.2.2.21]
C4B68_31465: DNA-3-methyladenine glycosylase [K03652; EC 3.2.2.21]
C4B68_03920: Fpg/Nei family DNA glycosylase [K10563; EC 3.2.2.23, 4.2.99.18]
C4B68_11330: bifunctional DNA-formamidopyrimidine glycosylase/DNA-(apurinic or apyrimidinic site) lyase [K10563; EC 3.2.2.23, 4.2.99.18]
C4B68_10505: Fpg/Nei family DNA glycosylase [K05522; EC 3.2.2.-, 4.2.99.18]
C4B68_26610: Fpg/Nei family DNA glycosylase [K05522; EC 3.2.2.-, 4.2.99.18]
C4B68_06585: DNA-3-methyladenine glycosylase 2 family protein [K13529; EC 3.2.2.21]
C4B68_08735: AraC family transcriptional regulator [K13529; EC 3.2.2.21]
C4B68_13865: DNA-3-methyladenine glycosylase I [K01246; EC 3.2.2.20]
C4B68_35160: G/U mismatch-specific DNA glycosylase [K03649; EC 3.2.2.28]
C4B68_30350: uracil-DNA glycosylase [K21929; EC 3.2.2.27]
xth (C4B68_06810): exodeoxyribonuclease III [K01142; EC 3.1.11.2]
xth (C4B68_23265): exodeoxyribonuclease III [K01142; EC 3.1.11.2]
C4B68_29600: deoxyribonuclease IV [K01151; EC 3.1.21.2]
C4B68_30255: DNA polymerase I [K02335; EC 2.7.7.7]
C4B68_02260: NAD-dependent DNA ligase LigA [K01972; EC 6.5.1.2]
C4B68_11755: NAD-dependent DNA ligase LigA [K01972; EC 6.5.1.2]
